A KEGG organism pathway
Organism: Marinicellulosiphila megalodicopiae (Prokaryotes > Bacteria > other Gammaproteobacteria > Marinicellulosiphila)
Genes are placed on KEGG's reference pathway by orthology. The organism may not use every step.
Only part of this genome's gene assignments is listed here.

## Reactions
  O-Phospho-L-serine => L-Serine. O-Phospho-L-serine + H2O <=> L-Serine + Orthophosphate (R00582, EC 3.1.3.3). Catalysed by phosphoserine phosphatase: TYM08_P3380.
  S-Formylglutathione => Formate. S-Formylglutathione + H2O <=> Formate + Glutathione (R00527, EC 3.1.2.12). Catalysed by S-formylglutathione hydrolase: TYM08_P3308.

The pathway described above: Methane metabolism - Marinicellulosiphila megalodicopiae
KEGG pathway mmeg00680
Class: Metabolism > Energy metabolism

Methane is metabolized principally by methanotrophs and methanogens in the global carbon cycle. Methanotrophs consume methane as the only source of carbon, while methanogens produce methane as a metabolic byproduct. Methylotrophs, which are microorganisms that can obtain energy for growth by oxidizing one-carbon compounds, such as methanol and methane, are situated between methanotrophs and methanogens. Methanogens can obtain energy for growth by converting a limited number of substrates to methane under anaerobic conditions. Three types of methanogenic pathways are known: CO2 to methane, methanol to methane, and acetate to methane. Methanogens use 2-mercaptoethanesulfonate (CoM; coenzyme M) as the terminal methyl carrier in methanogenesis and have four enzymes for CoM biosynthesis. Coenzyme B-Coenzyme M heterodisulfide reductase (Hdr), requiring for the final reaction steps of methanogenic pathway, is divided into two types: cytoplasmic HdrABC in most methanogens and membrane-bound HdrED in Methanosarcina species. In methanotrophs and methyltrophs methane is oxidized to form formaldehyde, which is at the diverging point for further oxidation to CO2 for energy source and assimilation for biosynthesis. There are three pathways that convert formaldehyde to C2 or C3 compounds: serine pathway, ribulose monophosphate pathway, and xylulose monophosphate pathway. The first two pathways are found in prokaryotes and the third is found in yeast. As a special case of methylotrophs, various amines can be used as carbon sources in trimethylamine metabolism.
